Proline degradation in Clostridium cellulosi

Genome GCA_000953215.1 (Clostridia); 1 of 2 orthologous groups present.

- AdhE, Succinate-semialdehyde dehydrogenase (COG1012; EC 1.2.1.16): CCDG5_1611 (CDZ24719.1, 870 aa)
  (1) succinate semialdehyde + NADP(+) + H2O = succinate + NADPH + 2 H(+). (2) succinate semialdehyde + NAD(+) + H2O = succinate + NADH + 2 H(+)
Not found in this genome: PutA (COG0506)
